Organism: Raineya orbicola. Proteins placed by automatic annotation (unreviewed entries).

Member: apolipoprotein N-acyltransferase (EC 2.3.1.269). Genes: lnt (Rain11_1823, A0A2N3ICE9), lnt (Rain11_0630, A0A2N3IJ91)
  N-terminal S-1,2-diacyl-sn-glyceryl-L-cysteinyl-[lipoprotein] + a glycerophospholipid = N-acyl-S-1,2-diacyl-sn-glyceryl-L-cysteinyl-[lipoprotein] + a 2-acyl-sn-glycero-3-phospholipid + H(+) [RHEA:48228]

Pathway: lipoprotein biosynthesis (N-acyl transfer) (protein modification) in Raineya orbicola.
